L-lysine biosynthesis via DAP pathway in Campylobacter jejuni subsp. jejuni NCTC 11168 = ATCC 700819

Class: Amino-acid biosynthesis. Proteins placed by automatic annotation (unreviewed entries).

Sub-pathway: (S)-tetrahydrodipicolinate from L-aspartate
Step 1 of 4: aspartate kinase (EC 2.7.2.4). Genes: lysC (Cj0582, Q0PAT5)
  L-aspartate + ATP = 4-phospho-L-aspartate + ADP [RHEA:23776]
